Glutathione biosynthesis in Empedobacter brevis NBRC 14943 = ATCC 43319

Class: Sulfur metabolism. Proteins placed by automatic annotation (unreviewed entries).

Sub-pathway: glutathione from L-cysteine and L-glutamate
Step 2 of 2: glutathione synthase (EC 6.3.2.3). Genes: gshB (EB1_27460, A0A511NJM9)
  gamma-L-glutamyl-L-cysteine + glycine + ATP = glutathione + ADP + phosphate + H(+) [RHEA:13557]
